Malonyl-CoA biosynthesis in Flavobacterium degerlachei

Class: Lipid metabolism. Proteins placed by automatic annotation (unreviewed entries).

Sub-pathway: malonyl-CoA from acetyl-CoA
Step 1 of 1: biotin carboxylase (EC 6.3.4.14). Genes: SAMN05444338_11245 (A0A1H3CXY6)
  N(6)-biotinyl-L-lysyl-[protein] + hydrogencarbonate + ATP = N(6)-carboxybiotinyl-L-lysyl-[protein] + ADP + phosphate + H(+) [RHEA:13501]
Step 1 of 1: acetyl-CoA carboxytransferase (EC 2.1.3.15). Genes: accD (SAMN05444338_10693, A0A1H2Y2V6), accA (SAMN05444338_12120, A0A1H3GA34)
  N(6)-carboxybiotinyl-L-lysyl-[protein] + acetyl-CoA = N(6)-biotinyl-L-lysyl-[protein] + malonyl-CoA [RHEA:54728]

Not placed at a step:
Other members. Genes: SAMN05444338_113115 (A0A1H3DTK2)
